A KEGG organism pathway
Organism: Acinetobacter baylyi (Prokaryotes > Bacteria > other Gammaproteobacteria > Acinetobacter)
The steps and any description are KEGG's general ones. This genome's genes are matched to them by orthology.

Reaction sequence 1
Step 1: 5-(2-Hydroxyethyl)-4-methylthiazole => 4-Methyl-5-(2-phosphooxyethyl)thiazole. ATP + 5-(2-Hydroxyethyl)-4-methylthiazole <=> ADP + 4-Methyl-5-(2-phosphooxyethyl)thiazole (R04448, EC 2.7.1.50). Catalysed by hydroxyethylthiazole kinase: thiM (ACIAD2011).
Step 2: New starting compound: 4-Amino-5-hydroxymethyl-2-methylpyrimidine => 4-Amino-2-methyl-5-(phosphooxymethyl)pyrimidine. ATP + 4-Amino-5-hydroxymethyl-2-methylpyrimidine <=> ADP + 4-Amino-2-methyl-5-(phosphooxymethyl)pyrimidine (R03471, EC 2.7.1.49). Catalysed by hydroxymethylpyrimidine/phosphomethylpyrimidine kinase: thiD (ACIAD0875).
Step 3: 4-Amino-2-methyl-5-(phosphooxymethyl)pyrimidine => 4-Amino-5-hydroxymethyl-2-methylpyrimidine diphosphate. ATP + 4-Amino-2-methyl-5-(phosphooxymethyl)pyrimidine <=> ADP + 4-Amino-5-hydroxymethyl-2-methylpyrimidine diphosphate (R04509, EC 2.7.4.7). Catalysed by hydroxymethylpyrimidine/phosphomethylpyrimidine kinase: thiD.
Step 4: 4-Amino-5-hydroxymethyl-2-methylpyrimidine diphosphate + 4-Methyl-5-(2-phosphooxyethyl)thiazole => Thiamin monophosphate. 4-Amino-5-hydroxymethyl-2-methylpyrimidine diphosphate + 4-Methyl-5-(2-phosphooxyethyl)thiazole <=> Diphosphate + Thiamin monophosphate (R03223, EC 2.5.1.3). Catalysed by thiamine-phosphate pyrophosphorylase: ACIAD1200.

Reaction sequence 2 (genes listed for only part of it)
Step 1: Sulfur-carrier protein => Adenylyl-[sulfur-carrier protein]. Reaction R07459. No gene is listed for this step.
Step 2: Adenylyl-[sulfur-carrier protein] => Thiocarboxy-[sulfur-carrier protein]. Reaction R07461. No gene is listed for this step.
Step 3: New starting compound: Glycine => Iminoglycine. Glycine + Oxygen <=> Iminoglycine + Hydrogen peroxide (R07463, EC 1.4.3.19). Catalysed by glycine oxidase: ACIAD0922.
Step 4: 1-Deoxy-D-xylulose 5-phosphate + Iminoglycine + Thiocarboxy-[sulfur-carrier protein] => 2-[(2R,5Z)-2-Carboxy-4-methylthiazol-5(2H)-ylidene]ethyl phosphate. 1-Deoxy-D-xylulose 5-phosphate + Iminoglycine + Thiocarboxy-[sulfur-carrier protein] <=> 2-[(2R,5Z)-2-Carboxy-4-methylthiazol-5(2H)-ylidene]ethyl phosphate + Sulfur-carrier protein + 2 H2O (R10247, EC 2.8.1.10). Catalysed by thiazole synthase: thiG (ACIAD1308).
Step 5: 2-[(2R,5Z)-2-Carboxy-4-methylthiazol-5(2H)-ylidene]ethyl phosphate => 2-(2-Carboxy-4-methylthiazol-5-yl)ethyl phosphate. Reaction R09977. No gene is listed for this step.
Step 6: New starting compound: Aminoimidazole ribotide => 4-Amino-2-methyl-5-(phosphooxymethyl)pyrimidine. Aminoimidazole ribotide + S-Adenosyl-L-methionine <=> 4-Amino-2-methyl-5-(phosphooxymethyl)pyrimidine + 5'-Deoxyadenosine + L-Methionine + Formate + CO (R03472, EC 4.1.99.17). Catalysed by phosphomethylpyrimidine synthase: thiC (ACIAD0276).
Step 7: 4-Amino-2-methyl-5-(phosphooxymethyl)pyrimidine => 4-Amino-5-hydroxymethyl-2-methylpyrimidine diphosphate. Reaction R04509 (thiD), as in step 3 of reaction sequence 1.
Step 8: 4-Amino-5-hydroxymethyl-2-methylpyrimidine diphosphate + 2-(2-Carboxy-4-methylthiazol-5-yl)ethyl phosphate => Thiamin monophosphate. 4-Amino-5-hydroxymethyl-2-methylpyrimidine diphosphate + 2-(2-Carboxy-4-methylthiazol-5-yl)ethyl phosphate <=> Thiamin monophosphate + Diphosphate + CO2 (R10712, EC 2.5.1.3). Catalysed by thiamine-phosphate pyrophosphorylase: ACIAD1200.
Step 9: Thiamin monophosphate => Thiamin diphosphate. ATP + Thiamin monophosphate <=> ADP + Thiamin diphosphate (R00617, EC 2.7.4.16). Catalysed by thiamine-monophosphate kinase: thiL (ACIAD3573).

Further reactions
* Thiamin monophosphate => Thiamine. Thiamin monophosphate + H2O <=> Thiamine + Orthophosphate (R02135, EC 3.1.3.100). Catalysed by ribosome biogenesis GTPase / thiamine phosphate phosphatase: ACIAD3119.
* Thiamin diphosphate => Thiamin monophosphate. Thiamin diphosphate + H2O <=> Thiamin monophosphate + Orthophosphate (R00615, EC 3.6.1.-). Catalysed by ribosome biogenesis GTPase / thiamine phosphate phosphatase: ACIAD3119.
* Thiamin diphosphate => Thiamin triphosphate. Thiamin diphosphate + ADP <=> Thiamin triphosphate + AMP (R11319, EC 2.7.4.3). Catalysed by adenylate kinase: adk (ACIAD1105).
* Thiamine => 4-Amino-5-hydroxymethyl-2-methylpyrimidine + 5-(2-Hydroxyethyl)-4-methylthiazole. Thiamine + H2O <=> 4-Amino-5-hydroxymethyl-2-methylpyrimidine + 5-(2-Hydroxyethyl)-4-methylthiazole + H+ (R02133, EC 3.5.99.2). Catalysed by thiaminase (transcriptional activator TenA): ACIAD3452.
* 4-Amino-5-aminomethyl-2-methylpyrimidine => 4-Amino-5-hydroxymethyl-2-methylpyrimidine. 4-Amino-5-aminomethyl-2-methylpyrimidine + H2O <=> 4-Amino-5-hydroxymethyl-2-methylpyrimidine + Ammonia (R09993, EC 3.5.99.2). Catalysed by thiaminase (transcriptional activator TenA): ACIAD3452.
* D-Glyceraldehyde 3-phosphate + Pyruvate => 1-Deoxy-D-xylulose 5-phosphate. Pyruvate + D-Glyceraldehyde 3-phosphate <=> 1-Deoxy-D-xylulose 5-phosphate + CO2 (R05636, EC 2.2.1.7). Catalysed by 1-deoxy-D-xylulose-5-phosphate synthase: dxs (ACIAD3247).
* [Enzyme]-cysteine + L-Cysteine => [Enzyme]-S-sulfanylcysteine. [Enzyme]-cysteine + L-Cysteine <=> [Enzyme]-S-sulfanylcysteine + L-Alanine (R07460, EC 2.8.1.7). Catalysed by cysteine desulfurase: iscS (ACIAD1404).

Name of this pathway: Thiamine metabolism - Acinetobacter baylyi
KEGG pathway aci00730
Class: Metabolism > Metabolism of cofactors and vitamins

Modules complete in this genome
* Thiamine salvage pathway, HMP/HET => TMP (M00899)
